Riboflavin biosynthesis in Zasmidium cellare ATCC 36951

Class: Cofactor biosynthesis. Proteins placed by automatic annotation (unreviewed entries).

Sub-pathway: 2-hydroxy-3-oxobutyl phosphate from D-ribulose 5-phosphate
Step 1 of 1: 3,4-dihydroxy-2-butanone-4-phosphate synthase (EC 4.1.99.12). Genes: M409DRAFT_57978 (A0A6A6C7B7)
  D-ribulose 5-phosphate = (2S)-2-hydroxy-3-oxobutyl phosphate + formate + H(+) [RHEA:18457]

Sub-pathway: riboflavin from 2-hydroxy-3-oxobutyl phosphate and 5-amino-6-(D-ribitylamino)uracil
Step 1 of 2: 6,7-dimethyl-8-ribityllumazine synthase (EC 2.5.1.78). Genes: M409DRAFT_36690 (A0A6A6CK59)
  (2S)-2-hydroxy-3-oxobutyl phosphate + 5-amino-6-(D-ribitylamino)uracil = 6,7-dimethyl-8-(1-D-ribityl)lumazine + phosphate + 2 H2O + H(+) [RHEA:26152]
